ethylene biosynthesis I (plants)

Organism: Cucumis melo
Source: MuskmelonCyc enzyme list, placed on PMN pathways by enzyme name (computationally predicted pathway/genome database)

Reactions in order:
1. ATP + L-methionine + H2O => S-adenosyl-L-methionine + phosphate + diphosphate (EC 2.5.1.6; S-ADENMETSYN-RXN)
   enzyme: methionine adenosyltransferase, encoded by MELO3C024471.2, MELO3C023606.2, MELO3C012911.2
2. S-adenosyl-L-methionine => H+ + S-methyl-5'-thioadenosine + 1-aminocyclopropane-1-carboxylate (EC 4.4.1.14; 4.4.1.14-RXN)
   enzyme: 1-aminocyclopropane-1-carboxylate synthase, encoded by MELO3C019008.2, MELO3C016340.2, MELO3C007662.2, MELO3C005597.2, MELO3C024891.2, MELO3C024892.2, MELO3C024893.2, MELO3C015444.2, MELO3C021182.2, MELO3C010779.2
3. H+ + L-ascorbate + 1-aminocyclopropane-1-carboxylate + dioxygen => 2 H2O + ethene + dehydroascorbate + hydrogen cyanide + CO2 (EC 1.14.17.4; ETHYL-RXN)
   enzyme: 1-aminocyclopropane-1-carboxylate oxidase, encoded by MELO3C013924.2, MELO3C010508.2, MELO3C007425.2, MELO3C025210.2, MELO3C024783.2, MELO3C019735.2, MELO3C014437.2, MELO3C004544.2, MELO3C004619.2

Genes (22): MELO3C024471.2, MELO3C023606.2, MELO3C012911.2, MELO3C019008.2, MELO3C016340.2, MELO3C007662.2, MELO3C005597.2, MELO3C024891.2, MELO3C024892.2, MELO3C024893.2, ACS-7, MELO3C021182.2, MELO3C010779.2, MELO3C013924.2, MELO3C010508.2, MELO3C007425.2, MELO3C025210.2, MELO3C024783.2, MELO3C019735.2, MELO3C014437.2, MELO3C004544.2, MELO3C004619.2

Identifier: ETHYL-PWY
Synonyms: ethene biosynthesis from methionine
Pathway class: Ethene Biosynthesis
Evidence in the reference record: experimental
References: PMID 19947911

Summary (from the reference record of this pathway):
General Information: Bacteria, fungi, and plants produce ethylene. In plants, ethylene is an important hormone that regulates plant growth and development. It is well-known as a fruit-ripening hormone and is biologically active in trace amounts. Ethylene also plays a general role as a growth inhibitor in promoting leaf and flower senescence and abscission. In plants, methionine is the only known precursor of ethylene biosynthesis. Ethylene is synthesized from methionine through intermediates S-adenosyl-methionine (SAM) and aminocyclopropane-carboxylate (ACC). Ethylene synthesis can be induced by environmental stress and other plant growth hormones such as auxin. Its production and action can be inhibited by specific ethylene inhibitors such as silver and high concentration of CO2.
